# Cell division > peroxisome de novo formation > PEX3-recruiting component PEX16

Organism: Marchantia polymorpha
Source: MapMan bin assignment (MapMan store resource 538)

Genes assigned to this bin (1):
- mapoly0047s0037

Identifier: 13.7.3
Parent bin: Cell division > peroxisome de novo formation
